Organism: Allobaculum mucilyticum 128, genome GCF_022701195.1 (Erysipelotrichia); 12 of 23 orthologous groups of one pathway present.

- AroGA, 3-deoxy-D-arabino-heptulosonate 7-phosphate (DAHP) synthase (COG2876; EC 2.5.1.54): KWG62_RS12590 (WP_230225647.1, 337 aa)
  D-erythrose 4-phosphate + phosphoenolpyruvate + H2O = 7-phospho-2-dehydro-3-deoxy-D-arabino-heptonate + phosphate
- AroG1, 3-deoxy-D-arabino-heptulosonate 7-phosphate (DAHP) synthase (COG0722; EC 2.5.1.54): KWG62_RS01520 (WP_230227526.1, 347 aa)
  D-erythrose 4-phosphate + phosphoenolpyruvate + H2O = 7-phospho-2-dehydro-3-deoxy-D-arabino-heptonate + phosphate
- AroB, 3-dehydroquinate synthetase (COG0337; EC 4.2.3.4): KWG62_RS05745 (WP_230225857.1, 340 aa)
  7-phospho-2-dehydro-3-deoxy-D-arabino-heptonate = 3-dehydroquinate + phosphate
- AroD, 3-dehydroquinate dehydratase (COG0710; EC 4.2.1.10): KWG62_RS12550 (WP_230226698.1, 253 aa)
  3-dehydroquinate = 3-dehydroshikimate + H2O
- AroE, Shikimate 5-dehydrogenase (COG0169; EC 1.1.1.25): KWG62_RS12510 (WP_230226690.1, 288 aa), KWG62_RS12520 (WP_230226692.1, 295 aa)
  shikimate + NADP(+) = 3-dehydroshikimate + NADPH + H(+)
- AroK, Shikimate kinase (COG0703; EC 2.7.1.71): KWG62_RS12515 (WP_230226691.1, 269 aa)
  shikimate + ATP = 3-phosphoshikimate + ADP + H(+)
- AroA, 5-enolpyruvylshikimate-3-phosphate synthase (COG0128; EC 2.5.1.19): KWG62_RS05755 (WP_230225859.1, 431 aa)
  3-phosphoshikimate + phosphoenolpyruvate = 5-O-(1-carboxyvinyl)-3-phosphoshikimate + phosphate
- AroC, Chorismate synthase (COG0082; EC 4.2.3.5): KWG62_RS05750 (WP_230225858.1, 373 aa)
  5-O-(1-carboxyvinyl)-3-phosphoshikimate = chorismate + phosphate
- PheA, Chorismate mutase (COG1605; EC 5.4.99.5): KWG62_RS05740 (WP_230225856.1, 362 aa)
  chorismate = prephenate
- PheA2, Prephenate dehydratase (COG0077; EC 4.2.1.51): KWG62_RS05740 (WP_230225856.1, 362 aa)
  prephenate + H(+) = 3-phenylpyruvate + CO2 + H2O
- TyrA, Prephenate dehydrogenase (COG0287; EC 1.3.1.12): KWG62_RS05760 (WP_230225860.1, 277 aa)
  prephenate + NAD(+) = 3-(4-hydroxyphenyl)pyruvate + CO2 + NADH
- TrpB2, Predicted alternative tryptophan synthase beta-subunit (paralog of TrpB) (COG1350; EC 4.2.1.20): KWG62_RS09970 (WP_230226154.1, 461 aa)
  (1S,2R)-1-C-(indol-3-yl)glycerol 3-phosphate + L-serine = D-glyceraldehyde 3-phosphate + L-tryptophan + H2O
Not found in this genome: AroG2 (COG3200), AroQ (COG0757), AroK2 (COG1685), AroH (COG4401), TrpE (COG0147), PabA (COG0512), TrpD (COG0547), TrpF (COG0135), TrpC (COG0134), TrpA (COG0159), TrpB (COG0133)

Pathway or system: Aromatic amino acid biosynthesis.
